Organism: Solanum tuberosum
Source: MapMan bin assignment (PLAZA 5.0)

Genes assigned to this bin (1):
- LOC102581913 (uncharacterized LOC102581913)

MapMan bin: Protein modification > acetylation > N-terminal acetylase (NAA70)
Identifier: 18.2.6
Parent bin: Protein modification > acetylation
